Monobactam biosynthesis - Enterococcus innesii
KEGG pathway eie00261
Organism: Enterococcus innesii (Prokaryotes > Bacteria > Bacilli > Enterococcus)
Projected from a reference pathway through KEGG orthologs, so not all of it need apply to this organism.
Class: Metabolism > Biosynthesis of other secondary metabolites

## Reactions
* L-Aspartate => 4-Phospho-L-aspartate. ATP + L-Aspartate <=> ADP + 4-Phospho-L-aspartate (R00480, EC 2.7.2.4). Catalysed by aspartate kinase: lysC (ENLAB_24660).
* Pyruvate + L-Aspartate 4-semialdehyde => (2S,4S)-4-Hydroxy-2,3,4,5-tetrahydrodipicolinate. L-Aspartate 4-semialdehyde + Pyruvate <=> (2S,4S)-4-Hydroxy-2,3,4,5-tetrahydrodipicolinate + H2O (R10147, EC 4.3.3.7). Catalysed by 4-hydroxy-tetrahydrodipicolinate synthase: dapA_1 (ENLAB_04970), dapA_2 (ENLAB_11640), dapA_3 (ENLAB_15640), dapA_4 (ENLAB_25220).
* (2S,4S)-4-Hydroxy-2,3,4,5-tetrahydrodipicolinate => 2,3,4,5-Tetrahydrodipicolinate. 2,3,4,5-Tetrahydrodipicolinate + NAD+ + H2O <=> (2S,4S)-4-Hydroxy-2,3,4,5-tetrahydrodipicolinate + NADH + H+ (R04198, EC 1.17.1.8). Catalysed by 4-hydroxy-tetrahydrodipicolinate reductase: dapB (ENLAB_11650).
* (2S,4S)-4-Hydroxy-2,3,4,5-tetrahydrodipicolinate => 2,3,4,5-Tetrahydrodipicolinate. 2,3,4,5-Tetrahydrodipicolinate + NADP+ + H2O <=> (2S,4S)-4-Hydroxy-2,3,4,5-tetrahydrodipicolinate + NADPH + H+ (R04199, EC 1.17.1.8). Catalysed by 4-hydroxy-tetrahydrodipicolinate reductase: dapB.

## Other genes on the map
* asd (ENLAB_11720): aspartate-semialdehyde dehydrogenase [K00133; EC 1.2.1.11]
